# Amino sugar and nucleotide sugar metabolism - Exiguobacterium aurantiacum
KEGG pathway eaur00520
Organism: Exiguobacterium aurantiacum (Prokaryotes > Bacteria > Bacilli > Exiguobacterium)
The steps and any description are KEGG's general ones. This genome's genes are matched to them by orthology.
Class: Metabolism > Glycan biosynthesis and metabolism

[UDP-MurNAc biosynthesis, Fru-6P => UDP-MurNAc (module M00995, complete in this genome)]
(1) D-Fructose 6-phosphate => D-Glucosamine 6-phosphate. L-Glutamine + D-Fructose 6-phosphate <=> L-Glutamate + D-Glucosamine 6-phosphate (R00768, EC 2.6.1.16). Catalysed by glutamine---fructose-6-phosphate transaminase (isomerizing): glmS (NMQ00_00925), glmS (NMQ00_13355).
(2) D-Glucosamine 6-phosphate <=> alpha-D-Glucosamine 1-phosphate. alpha-D-Glucosamine 1-phosphate <=> D-Glucosamine 6-phosphate (R02060, EC 5.4.2.10). Catalysed by phosphoglucosamine mutase: glmM (NMQ00_00920).
(3) alpha-D-Glucosamine 1-phosphate => N-Acetyl-alpha-D-glucosamine 1-phosphate. Acetyl-CoA + alpha-D-Glucosamine 1-phosphate <=> CoA + N-Acetyl-alpha-D-glucosamine 1-phosphate (R05332, EC 2.3.1.157). Catalysed by bifunctional UDP-N-acetylglucosamine pyrophosphorylase / glucosamine-1-phosphate N-acetyltransferase: glmU (NMQ00_00345).
(4) N-Acetyl-alpha-D-glucosamine 1-phosphate => UDP-N-acetyl-alpha-D-glucosamine. UTP + N-Acetyl-alpha-D-glucosamine 1-phosphate <=> Diphosphate + UDP-N-acetyl-alpha-D-glucosamine (R00416, EC 2.7.7.23). Catalysed by bifunctional UDP-N-acetylglucosamine pyrophosphorylase / glucosamine-1-phosphate N-acetyltransferase: glmU.
(5) UDP-N-acetyl-alpha-D-glucosamine => UDP-N-acetyl-3-(1-carboxyvinyl)-D-glucosamine. Phosphoenolpyruvate + UDP-N-acetyl-alpha-D-glucosamine <=> UDP-N-acetyl-3-(1-carboxyvinyl)-D-glucosamine + Orthophosphate (R00660, EC 2.5.1.7). Catalysed by UDP-N-acetylglucosamine 1-carboxyvinyltransferase: murA (NMQ00_02230), murA (NMQ00_02450).
(6) UDP-N-acetyl-3-(1-carboxyvinyl)-D-glucosamine => UDP-N-acetylmuramate. UDP-N-acetylmuramate + NAD+ <=> UDP-N-acetyl-3-(1-carboxyvinyl)-D-glucosamine + NADH + H+ (R03191, EC 1.3.1.98). Catalysed by UDP-N-acetylmuramate dehydrogenase: murB (NMQ00_14310). Alternatively: UDP-N-acetylmuramate + NADP+ <=> UDP-N-acetyl-3-(1-carboxyvinyl)-D-glucosamine + NADPH + H+ (R03192, EC 1.3.1.98). Catalysed by UDP-N-acetylmuramate dehydrogenase: murB.

[UDP-Glc biosynthesis, Glc => UDP-Glc (module M00549, complete in this genome)]
(1) alpha-D-Glucose => alpha-D-Glucose 6-phosphate. ATP + alpha-D-Glucose <=> ADP + alpha-D-Glucose 6-phosphate (R01786, EC 2.7.1.2). Catalysed by glucokinase: NMQ00_06415.
(2) alpha-D-Glucose 6-phosphate <=> D-Glucose 1-phosphate. D-Glucose 1-phosphate <=> alpha-D-Glucose 6-phosphate (R00959, EC 5.4.2.2). Catalysed by phosphoglucomutase: NMQ00_11900.
(3) D-Glucose 1-phosphate <=> UDP-glucose. UTP + D-Glucose 1-phosphate <=> Diphosphate + UDP-glucose (R00289, EC 2.7.7.9). Catalysed by UTP--glucose-1-phosphate uridylyltransferase: galU (NMQ00_03155), galU (NMQ00_04905).

[UDP-Gal biosynthesis, Gal => UDP-Gal (module M00554, complete in this genome)]
(1) alpha-D-Galactose => alpha-D-Galactose 1-phosphate. ATP + alpha-D-Galactose <=> ADP + alpha-D-Galactose 1-phosphate (R01092, EC 2.7.1.6). Catalysed by galactokinase: NMQ00_03280.
(2) alpha-D-Galactose 1-phosphate <=> UDP-alpha-D-galactose. UDP-glucose + alpha-D-Galactose 1-phosphate <=> D-Glucose 1-phosphate + UDP-alpha-D-galactose (R00955, EC 2.7.7.12). Catalysed by UDPglucose--hexose-1-phosphate uridylyltransferase: NMQ00_03290.

[UDP-GlcA/GalA biosynthesis, UDP-Glc => UDP-GlcA => UDP-GalA (module M00999, complete in this genome)]
(1) UDP-glucose => UDP-glucuronate. UDP-glucose + H2O + 2 NAD+ <=> UDP-glucuronate + 2 NADH + 2 H+ (R00286, EC 1.1.1.22). Catalysed by UDPglucose 6-dehydrogenase: NMQ00_03200, NMQ00_03510.
(2) UDP-glucuronate <=> UDP-D-galacturonate (R01385, EC 5.1.3.6). Catalysed by UDP-glucuronate 4-epimerase: NMQ00_02085.

[Further reactions]
* UDP-glucose <=> UDP-alpha-D-galactose (R00291, EC 5.1.3.2). Catalysed by UDP-glucose 4-epimerase: galE (NMQ00_03130), galE (NMQ00_03285).
* D-Glucosamine 6-phosphate => D-Fructose 6-phosphate. D-Glucosamine 6-phosphate + H2O <=> D-Fructose 6-phosphate + Ammonia (R00765, EC 3.5.99.6). Catalysed by glucosamine-6-phosphate deaminase: nagB (NMQ00_13020).
* UDP-N-acetyl-alpha-D-glucosamine <=> UDP-N-acetyl-D-mannosamine (R00420, EC 5.1.3.14). Catalysed by UDP-N-acetylglucosamine 2-epimerase (non-hydrolysing): wecB (NMQ00_03855).
* N-Acetyl-D-mannosamine 6-phosphate <=> N-Acetyl-D-glucosamine 6-phosphate. N-Acetyl-D-glucosamine 6-phosphate <=> N-Acetyl-D-mannosamine 6-phosphate (R02087, EC 5.1.3.9). Catalysed by N-acylglucosamine-6-phosphate 2-epimerase: NMQ00_03345.
* N-Acetyl-D-glucosamine 6-phosphate => D-Glucosamine 6-phosphate. N-Acetyl-D-glucosamine 6-phosphate + H2O <=> D-Glucosamine 6-phosphate + Acetate (R02059, EC 3.5.1.25). Catalysed by N-acetylglucosamine-6-phosphate deacetylase: nagA (NMQ00_13025).
* N-Acetyl-D-glucosamine => N-Acetyl-D-glucosamine 6-phosphate. Protein N(pi)-phospho-L-histidine + N-Acetyl-D-glucosamine <=> Protein histidine + N-Acetyl-D-glucosamine 6-phosphate (R05199, EC 2.7.1.193). Catalysed by sugar PTS system EIIA component: NMQ00_04365, NMQ00_15075; N-acetylglucosamine PTS system EIICBA or EIICB component: nagE (NMQ00_15085).
* Chitobiose => N-Acetyl-D-glucosamine. Chitobiose + H2O <=> 2 N-Acetyl-D-glucosamine (R00022, EC 3.2.1.52). Catalysed by beta-N-acetylhexosaminidase: NMQ00_01960.
* N-Acetylmuramic acid 6-phosphate <=> N-Acetyl-D-glucosamine 6-phosphate. (R)-Lactate + N-Acetyl-D-glucosamine 6-phosphate <=> N-Acetylmuramic acid 6-phosphate + H2O (R08555, EC 4.2.1.126). Catalysed by N-acetylmuramic acid 6-phosphate etherase: murQ (NMQ00_02010).
* N-Acetylmuramate => N-Acetylmuramic acid 6-phosphate. N-Acetylmuramate + Protein N(pi)-phospho-L-histidine <=> N-Acetylmuramic acid 6-phosphate + Protein histidine (R08559, EC 2.7.1.192). Catalysed by sugar PTS system EIIA component: NMQ00_04365, NMQ00_15075.
* alpha-D-Glucose 6-phosphate <=> beta-D-Fructose 6-phosphate (R02740, EC 5.3.1.9). Catalysed by glucose-6-phosphate isomerase: NMQ00_05445.
* alpha-D-Glucose 6-phosphate <=> D-Fructose 6-phosphate (R13199, EC 5.3.1.9). Catalysed by glucose-6-phosphate isomerase: NMQ00_05445.
* D-Glucose 1-phosphate <=> ADP-glucose. ATP + D-Glucose 1-phosphate <=> Diphosphate + ADP-glucose (R00948, EC 2.7.7.27). Catalysed by glucose-1-phosphate adenylyltransferase: glgD (NMQ00_11920), NMQ00_11925.
* D-Glucose 1-phosphate => dTDP-glucose. dTTP + D-Glucose 1-phosphate <=> Diphosphate + dTDP-glucose (R02328, EC 2.7.7.24). Catalysed by glucose-1-phosphate thymidylyltransferase: rfbA (NMQ00_03485).
* Arabinan => L-Arabinose. Arabinan + H2O <=> Arabinan + L-Arabinose (R01762, EC 3.2.1.55). Catalysed by alpha-L-arabinofuranosidase: NMQ00_02845.
* D-Fructose => D-Fructose 6-phosphate. ATP + D-Fructose <=> ADP + D-Fructose 6-phosphate (R00760, EC 2.7.1.4). Catalysed by fructokinase: NMQ00_08240.
* D-Glucose => alpha-D-Glucose 6-phosphate. Protein N(pi)-phospho-L-histidine + D-Glucose <=> Protein histidine + alpha-D-Glucose 6-phosphate (R02738, EC 2.7.1.199). Catalysed by sugar PTS system EIIA component: NMQ00_04365, NMQ00_15075; maltose/glucose PTS system EIICB component: NMQ00_03355; glucose PTS system EIICBA or EIICB component: NMQ00_02960, ptsG (NMQ00_05345).

[Modules complete in this genome]
* UDP-Glc biosynthesis, Glc => UDP-Glc (M00549)
* UDP-Gal biosynthesis, Gal => UDP-Gal (M00554)
* UDP-GlcNAc biosynthesis, prokaryotes, Fru-6P => UDP-GlcNAc (M00909)
* UDP-MurNAc biosynthesis, Fru-6P => UDP-MurNAc (M00995)
* UDP-GlcA/GalA biosynthesis, UDP-Glc => UDP-GlcA => UDP-GalA (M00999)
